Organism: Davidia involucrata
Source: MapMan bin assignment (PLAZA 5.0)

Genes assigned to this bin (1):
- Dinv31817

MapMan bin: Cell cycle organisation > mitosis and meiosis > sister chromatid separation > spindle assembly checkpoint machinery > checkpoint protein (TANMEI)
Identifier: 13.3.4.5.7
Parent bin: Cell cycle organisation > mitosis and meiosis > sister chromatid separation > spindle assembly checkpoint machinery
